Terpenoid backbone biosynthesis - Cohnella abietis
KEGG pathway cohn00900
Organism: Cohnella abietis (Prokaryotes > Bacteria > Bacilli > Cohnella)
The steps and any description are KEGG's general ones. This genome's genes are matched to them by orthology.
Class: Metabolism > Metabolism of terpenoids and polyketides

Terpenoids, also known as isoprenoids, are a large class of natural products consisting of isoprene (C5) units. There are two biosynthetic pathways, the mevalonate pathway and the non-mevalonate pathway or the MEP/DOXP pathway, for the terpenoid building blocks: isopentenyl diphosphate (IPP) and dimethylallyl diphosphate (DMAPP). The action of prenyltransferases then generates higher-order building blocks: geranyl diphosphate (GPP), farsenyl diphosphate (FPP), and geranylgeranyl diphosphate (GGPP), which are the precursors of monoterpenoids (C10), sesquiterpenoids (C15), and diterpenoids (C20), respectively. Condensation of these building blocks gives rise to the precursors of sterols (C30) and carotenoids (C40). The MEP/DOXP pathway is absent in higher animals and fungi, but in green plants the MEP/DOXP and mevalonate pathways co-exist in separate cellular compartments. The MEP/DOXP pathway, operating in the plastids, is responsible for the formation of essential oil monoterpenes and linalyl acetate, some sesquiterpenes, diterpenes, and carotenoids and phytol. The mevalonate pathway, operating in the cytosol, gives rise to triterpenes, sterols, and most sesquiterpenes.

C5 isoprenoid biosynthesis, non-mevalonate pathway (module M00096, complete in this genome)
(1) D-Glyceraldehyde 3-phosphate + Pyruvate <=> 1-Deoxy-D-xylulose 5-phosphate. Pyruvate + D-Glyceraldehyde 3-phosphate <=> 1-Deoxy-D-xylulose 5-phosphate + CO2 (R05636, EC 2.2.1.7). Catalysed by 1-deoxy-D-xylulose-5-phosphate synthase: dxs (KCTCHS21_24870).
(2) 1-Deoxy-D-xylulose 5-phosphate => 2-C-Methyl-D-erythritol 4-phosphate. 2-C-Methyl-D-erythritol 4-phosphate + NADP+ <=> 1-Deoxy-D-xylulose 5-phosphate + NADPH + H+ (R05688, EC 1.1.1.267). Catalysed by 1-deoxy-D-xylulose-5-phosphate reductoisomerase: dxr2 (KCTCHS21_38010).
(3) 2-C-Methyl-D-erythritol 4-phosphate => 4-(Cytidine 5'-diphospho)-2-C-methyl-D-erythritol. 2-C-Methyl-D-erythritol 4-phosphate + CTP <=> 4-(Cytidine 5'-diphospho)-2-C-methyl-D-erythritol + Diphosphate (R05633, EC 2.7.7.60). Catalysed by 2-C-methyl-D-erythritol 4-phosphate cytidylyltransferase: KCTCHS21_54630.
(4) 4-(Cytidine 5'-diphospho)-2-C-methyl-D-erythritol => 2-Phospho-4-(cytidine 5'-diphospho)-2-C-methyl-D-erythritol. 4-(Cytidine 5'-diphospho)-2-C-methyl-D-erythritol + ATP <=> 2-Phospho-4-(cytidine 5'-diphospho)-2-C-methyl-D-erythritol + ADP (R05634, EC 2.7.1.148). Catalysed by 4-diphosphocytidyl-2-C-methyl-D-erythritol kinase: ispE (KCTCHS21_00410).
(5) 2-Phospho-4-(cytidine 5'-diphospho)-2-C-methyl-D-erythritol => 2-C-Methyl-D-erythritol 2,4-cyclodiphosphate. 2-Phospho-4-(cytidine 5'-diphospho)-2-C-methyl-D-erythritol <=> 2-C-Methyl-D-erythritol 2,4-cyclodiphosphate + CMP (R05637, EC 4.6.1.12). Catalysed by 2-C-methyl-D-erythritol 2,4-cyclodiphosphate synthase: ispF (KCTCHS21_54620).
(6) 2-C-Methyl-D-erythritol 2,4-cyclodiphosphate => 1-Hydroxy-2-methyl-2-butenyl 4-diphosphate. 2-C-Methyl-D-erythritol 2,4-cyclodiphosphate + 2 Reduced ferredoxin <=> 1-Hydroxy-2-methyl-2-butenyl 4-diphosphate + H2O + 2 Oxidized ferredoxin (R08689, EC 1.17.7.1). Catalysed by (E)-4-hydroxy-3-methylbut-2-enyl-diphosphate synthase: ispG (KCTCHS21_19070). Alternatively: 1-Hydroxy-2-methyl-2-butenyl 4-diphosphate + H2O + Oxidized flavodoxin <=> 2-C-Methyl-D-erythritol 2,4-cyclodiphosphate + Reduced flavodoxin (R10859, EC 1.17.7.3). Catalysed by (E)-4-hydroxy-3-methylbut-2-enyl-diphosphate synthase: ispG.
(7) 1-Hydroxy-2-methyl-2-butenyl 4-diphosphate => Isopentenyl diphosphate. 1-Hydroxy-2-methyl-2-butenyl 4-diphosphate + 2 Reduced ferredoxin + 2 H+ <=> Isopentenyl diphosphate + 2 Oxidized ferredoxin + H2O (R05884, EC 1.17.7.4). Catalysed by 4-hydroxy-3-methylbut-2-en-1-yl diphosphate reductase: ispH (KCTCHS21_16310).
(8) Isopentenyl diphosphate <=> Dimethylallyl diphosphate (R01123, EC 5.3.3.2). Catalysed by isopentenyl-diphosphate Delta-isomerase: fni (KCTCHS21_30360).

C10-C20 isoprenoid biosynthesis, bacteria (module M00364, complete in this genome)
(1) Dimethylallyl diphosphate + Isopentenyl diphosphate => Geranyl diphosphate. Dimethylallyl diphosphate + Isopentenyl diphosphate <=> Diphosphate + Geranyl diphosphate (R01658, EC 2.5.1.1). Catalysed by geranylgeranyl diphosphate synthase, type II: ispA (KCTCHS21_24840).
(2) Geranyl diphosphate + Isopentenyl diphosphate => trans,trans-Farnesyl diphosphate. Geranyl diphosphate + Isopentenyl diphosphate <=> Diphosphate + trans,trans-Farnesyl diphosphate (R02003, EC 2.5.1.10). Catalysed by geranylgeranyl diphosphate synthase, type II: ispA.
(3) trans,trans-Farnesyl diphosphate + Isopentenyl diphosphate => Geranylgeranyl diphosphate. trans,trans-Farnesyl diphosphate + Isopentenyl diphosphate <=> Diphosphate + Geranylgeranyl diphosphate (R02061, EC 2.5.1.29). Catalysed by geranylgeranyl diphosphate synthase, type II: ispA.

Further reactions
  Acetyl-CoA <=> Acetoacetyl-CoA. 2 Acetyl-CoA <=> CoA + Acetoacetyl-CoA (R00238, EC 2.3.1.9). Catalysed by acetyl-CoA C-acetyltransferase: atoB (KCTCHS21_16900).
  trans-Anhydromevalonate 5-phosphate => Isopentenyl phosphate. trans-Anhydromevalonate 5-phosphate <=> Isopentenyl phosphate + CO2 (R12895, EC 4.1.1.126). Catalysed by flavin prenyltransferase: ubiX (KCTCHS21_25960).
  1-Hydroxy-2-methyl-2-butenyl 4-diphosphate => Dimethylallyl diphosphate. Dimethylallyl diphosphate + 2 Oxidized ferredoxin + H2O <=> 1-Hydroxy-2-methyl-2-butenyl 4-diphosphate + 2 Reduced ferredoxin + 2 H+ (R08210, EC 1.17.7.4). Catalysed by 4-hydroxy-3-methylbut-2-en-1-yl diphosphate reductase: ispH.
  trans,trans-Farnesyl diphosphate => di-trans,poly-cis-Undecaprenyl diphosphate. trans,trans-Farnesyl diphosphate + 8 Isopentenyl diphosphate <=> di-trans,poly-cis-Undecaprenyl diphosphate + 8 Diphosphate (R06447, EC 2.5.1.31). Catalysed by undecaprenyl diphosphate synthase: uppS (KCTCHS21_38030).
  trans,trans-Farnesyl diphosphate => all-trans-Heptaprenyl diphosphate. trans,trans-Farnesyl diphosphate + 4 Isopentenyl diphosphate <=> all-trans-Heptaprenyl diphosphate + 4 Diphosphate (R09247, EC 2.5.1.30). Catalysed by heptaprenyl diphosphate synthase component 1: KCTCHS21_25930; heptaprenyl diphosphate synthase component 2: hepT (KCTCHS21_25980).

Compounds on the reference map, across all species
Pyruvate; Acetyl-CoA; D-Glyceraldehyde 3-phosphate; Isopentenyl diphosphate; Dimethylallyl diphosphate; Acetoacetyl-CoA; Geranyl diphosphate; Geranylgeranyl diphosphate; (S)-3-Hydroxy-3-methylglutaryl-CoA; (R)-Mevalonate; trans,trans-Farnesyl diphosphate; (R)-5-Phosphomevalonate; (2E,6E)-Farnesol; (R)-5-Diphosphomevalonate; all-trans-Hexaprenyl diphosphate; cis-1,4-Polyisoprene; 2-trans,6-trans-Farnesal; all-trans-Nonaprenyl diphosphate; all-trans-Octaprenyl diphosphate; all-trans-Heptaprenyl diphosphate; Protein C-terminal S-farnesyl-L-cysteine; di-trans,poly-cis-Undecaprenyl diphosphate; Protein C-terminal S-farnesyl-L-cysteine methyl ester; Phytyl diphosphate; ditrans,polycis-Polyprenyl diphosphate; Polyprenol; 2-C-Methyl-D-erythritol 4-phosphate; 4-(Cytidine 5'-diphospho)-2-C-methyl-D-erythritol; 2-Phospho-4-(cytidine 5'-diphospho)-2-C-methyl-D-erythritol; 1-Deoxy-D-xylulose 5-phosphate; 2-C-Methyl-D-erythritol 2,4-cyclodiphosphate; 1-Hydroxy-2-methyl-2-butenyl 4-diphosphate; Isoprene; 2-cis,6-trans-Farnesyl diphosphate; all-trans-Decaprenyl diphosphate; trans,octacis-Decaprenyl diphosphate; Farnesylcysteine; 2-cis,6-cis-Farnesyl diphosphate; tritrans,heptacis-Undecaprenyl diphosphate; trans,polycis-Polyprenyl diphosphate; S-Farnesyl protein; trans,trans-Farnesyl phosphate; Isopentenyl phosphate; (R)-Mevalonate 3-phosphate; (R)-Mevalonate 3,5-bisphosphate; trans-Anhydromevalonate 5-phosphate

Modules complete in this genome
  C10-C20 isoprenoid biosynthesis, bacteria (M00364)
  C5 isoprenoid biosynthesis, non-mevalonate pathway (M00096)

Related pathways
  Glycolysis / Gluconeogenesis; Ubiquinone and other terpenoid-quinone biosynthesis; Cysteine and methionine metabolism; Carotenoid biosynthesis
